Cofactor and Prosthetic Group Metabolism in Alcaligenes sp. CHO6
Subsystem of Alcaligenes sp. CHO6 (Dengtongchu/Genome-metabolic-model), a genome-scale metabolic model of Alcaligenes sp. CHO6. It holds 3 reactions and 8 genes.
The model file names no subsystems; reactions are grouped by the subsystem or pathway that their identifiers have in BiGG, VMH, KEGG or MetaCyc, so a group may be only a fragment of its pathway.

1. Lipoate-ATP adenylate transferase
   ATP + H+ + Lipoate → Lipoyl-AMP + Diphosphate  (cytosol)
   Genes: WP_003799173.1

2. Hydrogen peroxide reductase (thioredoxin), EC 1.11.1.15, 1.11.1.16
   Hydrogen peroxide + Reduced thioredoxin → 2 H2O + Oxidized thioredoxin  (cytosol)
   Genes: WP_003799275.1 or WP_003801880.1 or WP_003802437.1 or WP_039943056.1 or WP_336579221.1 or (WP_003799275.1 and WP_003802315.1) or (WP_003799275.1 and WP_003802437.1) or (WP_003802315.1 and WP_039943056.1) or (WP_003799275.1 and WP_003802315.1 and WP_003802317.1) or (WP_003802315.1 and WP_003802317.1 and WP_039943056.1)

3. Thiamine diphosphokinase
   ATP + Thiamin → AMP + Thiamine diphosphate + H+  (cytosol)

Genes: WP_003799173.1, WP_003799275.1, WP_003801880.1, WP_003802437.1, WP_039943056.1, WP_336579221.1, WP_003802315.1, WP_003802317.1